Pathway: Pentose and glucuronate interconversions - Paracoccus marcusii
KEGG pathway pmau00040
Organism: Paracoccus marcusii (Prokaryotes > Bacteria > Alphaproteobacteria > Paracoccus)
Derived from the reference map by orthology, which does not show that the pathway is active here.
Class: Metabolism > Carbohydrate metabolism

Glucuronate degradation, glucuronate => pyruvate + glyceraldehyde-3P (module M00061, complete in this genome):
(1) D-Glucuronate <=> D-Fructuronate (R01482, EC 5.3.1.12). Catalysed by glucuronate isomerase: uxaC (CP157_01281).
(2) D-Fructuronate <=> D-Mannonate. D-Mannonate + NAD+ <=> D-Fructuronate + NADH + H+ (R02454, EC 1.1.1.57). Catalysed by fructuronate reductase: por (CP157_01288).
(3) D-Mannonate <=> 2-Dehydro-3-deoxy-D-gluconate. D-Mannonate <=> 2-Dehydro-3-deoxy-D-gluconate + H2O (R05606, EC 4.2.1.8). Catalysed by mannonate dehydratase: uxuA (CP157_03339).
(4) 2-Dehydro-3-deoxy-D-gluconate <=> 2-Dehydro-3-deoxy-6-phospho-D-gluconate. ATP + 2-Dehydro-3-deoxy-D-gluconate <=> ADP + 2-Dehydro-3-deoxy-6-phospho-D-gluconate (R01541, EC 2.7.1.45). Catalysed by 2-dehydro-3-deoxygluconokinase: kdgK (CP157_01290).
(5) 2-Dehydro-3-deoxy-6-phospho-D-gluconate <=> Pyruvate + D-Glyceraldehyde 3-phosphate. 2-Dehydro-3-deoxy-6-phospho-D-gluconate <=> D-Glyceraldehyde 3-phosphate + Pyruvate (R05605, EC 4.1.2.14). Catalysed by 2-dehydro-3-deoxyphosphogluconate aldolase / (4S)-4-hydroxy-2-oxoglutarate aldolase: eda (CP157_00767).

Further reactions:
- UDP-glucose <=> UDP-glucuronate. UDP-glucose + H2O + 2 NAD+ <=> UDP-glucuronate + 2 NADH + 2 H+ (R00286, EC 1.1.1.22). Catalysed by UDPglucose 6-dehydrogenase: ugd_1 (CP157_03387), ugd_2 (CP157_03563), ugd_3 (CP157_03944).
- D-Xylulose <=> D-Xylulose 5-phosphate. ATP + D-Xylulose <=> ADP + D-Xylulose 5-phosphate (R01639, EC 2.7.1.17). Catalysed by xylulokinase: xylB (CP157_03444).
- D-Glucose 1-phosphate => UDP-glucose. UTP + D-Glucose 1-phosphate <=> Diphosphate + UDP-glucose (R00289, EC 2.7.7.9). Catalysed by UTP--glucose-1-phosphate uridylyltransferase: gtaB (CP157_00168).
- D-Galacturonate <=> D-Tagaturonate (R01983, EC 5.3.1.12). Catalysed by glucuronate isomerase: uxaC.
- 3-Dehydro-L-gulonate => 3-Dehydro-L-gulonate 6-phosphate. 3-Dehydro-L-gulonate + ATP <=> 3-Dehydro-L-gulonate 6-phosphate + ADP (R07127, EC 2.7.1.53). Catalysed by L-xylulokinase: lyx (CP157_02329).
- L-Xylulose <=> L-Xylulose 5-phosphate. ATP + L-Xylulose <=> ADP + L-Xylulose 5-phosphate (R01901, EC 2.7.1.53). Catalysed by L-xylulokinase: lyx.
- 5-Dehydro-4-deoxy-D-glucuronate <=> (4S)-4,6-Dihydroxy-2,5-dioxohexanoate (R04383, EC 5.3.1.17). Catalysed by 4-deoxy-L-threo-5-hexosulose-uronate ketol-isomerase: kduI1 (CP157_01286).
- 2-Dehydro-3-deoxy-D-gluconate <=> (4S)-4,6-Dihydroxy-2,5-dioxohexanoate. 2-Dehydro-3-deoxy-D-gluconate + NAD+ <=> (4S)-4,6-Dihydroxy-2,5-dioxohexanoate + NADH + H+ (R01542, EC 1.1.1.127). Catalysed by 2-dehydro-3-deoxy-D-gluconate 5-dehydrogenase: kduD_1 (CP157_01287).
- D-Ribulose 5-phosphate <=> D-Xylulose 5-phosphate (R01529, EC 5.1.3.1). Catalysed by ribulose-phosphate 3-epimerase: rpe (CP157_03072).
- D-Ribulose <=> D-Ribulose 5-phosphate. ATP + D-Ribulose <=> ADP + D-Ribulose 5-phosphate (R01526, EC 2.7.1.47). Catalysed by D-ribulokinase: araB (CP157_00431).
- Ribitol <=> D-Ribulose. Ribitol + NAD+ <=> D-Ribulose + NADH + H+ (R01895, EC 1.1.1.56). Catalysed by ribitol 2-dehydrogenase: rbtD (CP157_00429).

Modules complete in this genome:
- Glucuronate degradation, glucuronate => pyruvate + glyceraldehyde-3P (M00061)
